# RNA biosynthesis (part 2 of 2)

Organism: Solanum lycopersicum
Source: MapMan bin assignment (PLAZA 5.0)

RNA biosynthesis > transcriptional regulation, continued:
LOC101266128, LOC101266155, LOC101266212, LOC101266219, LOC101266278, LOC101266295, LOC101266325, LOC101266331, LOC101266334, LOC101266385, LOC101266387, LOC101266435, LOC101266449, LOC101266455, LOC101266475, LOC101266492, LOC101266506, LOC101266622, LOC101266644, LOC101266671, LOC101266726, LOC101266736, LOC101266761, LOC101266764, LOC101266795,
LOC101266819, LOC101266834, LOC101266900, LOC101266995, LOC101267017, LOC101267050, LOC101267105, LOC101267110, LOC101267120, LOC101267143, LOC101267164, LOC101267206, LOC101267222, LOC101267228, LOC101267243, LOC101267267, LOC101267309, LOC101267315, LOC101267350, LOC101267355, LOC101267361, LOC101267401, LOC101267430, LOC101267446, LOC101267451,
LOC101267471, LOC101267475, LOC101267494, LOC101267537, LOC101267581, LOC101267601, LOC101267623, LOC101267632, LOC101267676, LOC101267682, LOC101267761, LOC101267793, LOC101267867, LOC101267939, LOC101267943, LOC101268004, LOC101268010, LOC101268014, LOC101268035, LOC101268060, LOC101268061, LOC101268096, LOC101268109, LOC101268111, LOC101268116,
LOC101268127, LOC101268132, LOC101268151, LOC101268174, LOC101268231, LOC101268284, LOC101268301, LOC101268315, LOC101268318, LOC101268319, LOC101268331, LOC101268347, LOC101268348, LOC101268411, LOC101268444, LOC101268508, LOC101268539, LOC101268559, LOC101268562, LOC101268611, LOC101268621, LOC101268688, LOC101268727, LOC101268766, LOC101268779,
LOC101268787, LOC101268860, LOC101268877, LOC101268880, LOC104644361, LOC104644545, LOC104644579, LOC104644922, LOC104645138, LOC104645236, LOC104645753, LOC104645780, LOC104645796, LOC104645813, LOC104645845, LOC104646037, LOC104646049, LOC104646064, LOC104646114, LOC104646413, LOC104646647, LOC104646930, LOC104646961, LOC104647293, LOC104647464,
LOC104647560, LOC104647583, LOC104647604, LOC104647955, LOC104648015, LOC104648104, LOC104648245, LOC104648378, LOC104648601, LOC104648613, LOC104648628, LOC104649060, LOC104649110, LOC104649391, LOC104649435, LOC104649466, LOC104649494, LOC104649549, LOC104649830, LOC108178985, LOC109119168, LOC109119562, LOC109119770, LOC109119806, LOC109119825,
LOC109120489, LOC112940095, LOC112940179, LOC112940863, LOC112940987, LOC112941130, LOC112941466, LOC112941642, LOC112941643, LOC112941719, LOC112941846, LOC112942275, LOC123706503, LOC138337036, LOC138337060, LOC138337952, LOC138338264, LOC138338970, LOC138339087, LOC138340709, LOC138342082, LOC138342143, LOC138342144, LOC138347246, LOC138347343,
LOC138348457, LOC138349168, LOC543581, LOC543600, LOC543604, LOC543607, LOC543627, LOC543694, LOC543703, LOC543855, LOC543856, LOC543857, LOC543885, LOC544256, LOC606712, Ls, LUG1, LUG2, LUG3, MADS-MC, MADS1, matriochka, MBP10, MBP20, MYB,
MYB102, MYB12, MYB21, MYB75, MYB80, MYC2, NAC1, NAC2, NAC4, NACMTF3, NAM, NAM1, NAP1, NAP2, NITF, NOR, OFP10, OFP12, OFP14, OFP15, OFP19, OFP20, OFP21, OFP26, OFP3,
OFP30, OFP5, OFP6, OFP7, OFP9, PLIM2a, PTI5, PTI6, RAV2, S, SEU1, SEU4, SLJAZ3, Solyc00g007350.1, Solyc00g012540.1, Solyc00g014800.1, Solyc00g500247.1, Solyc01g005130.2, Solyc01g005440.4, Solyc01g005630.3, Solyc01g007800.3, Solyc01g008600.4, Solyc01g008890.4, Solyc01g008980.3, Solyc01g009650.1,
Solyc01g009840.3, Solyc01g010240.3, Solyc01g014850.4, Solyc01g014910.2, Solyc01g016414.1, Solyc01g016665.1, Solyc01g017030.1, Solyc01g017790.3, Solyc01g018040.1, Solyc01g018070.3, Solyc01g020180.1, Solyc01g044520.2, Solyc01g057270.4, Solyc01g059950.1, Solyc01g059960.1, Solyc01g060140.4, Solyc01g060310.3, Solyc01g060420.2, Solyc01g060490.4, Solyc01g066500.1, Solyc01g066625.1, Solyc01g066650.2, Solyc01g066660.1, Solyc01g067130.4, Solyc01g067340.3,
Solyc01g067920.1, Solyc01g073910.4, Solyc01g079270.1, Solyc01g079370.4, Solyc01g080050.4, Solyc01g080340.3, Solyc01g080960.4, Solyc01g081090.2, Solyc01g081100.3, Solyc01g087130.4, Solyc01g088100.4, Solyc01g090370.3, Solyc01g090560.4, Solyc01g090790.4, Solyc01g090840.3, Solyc01g094820.3, Solyc01g095100.4, Solyc01g096700.4, Solyc01g096850.4, Solyc01g096860.3, Solyc01g097850.1, Solyc01g100660.4, Solyc01g103180.4, Solyc01g103595.1, Solyc01g103780.4,
Solyc01g103810.1, Solyc01g103820.1, Solyc01g103830.1, Solyc01g103840.1, Solyc01g103870.1, Solyc01g105690.2, Solyc01g106170.4, Solyc01g106460.4, Solyc01g107430.2, Solyc01g107960.4, Solyc01g109240.3, Solyc01g109670.3, Solyc01g109690.1, Solyc01g110070.3, Solyc01g110180.4, Solyc01g110370.4, Solyc01g150101.1, Solyc01g150121.1, Solyc01g150145.1, Solyc01g150154.1, Solyc01g150155.1, Solyc02g014115.1, Solyc02g014750.2, Solyc02g021330.1, Solyc02g030210.4,
Solyc02g030610.3, Solyc02g030620.1, Solyc02g030630.2, Solyc02g030633.1, Solyc02g030637.1, Solyc02g030650.1, Solyc02g032000.1, Solyc02g032140.3, Solyc02g032185.1, Solyc02g032555.1, Solyc02g032585.1, Solyc02g032690.1, Solyc02g032720.3, Solyc02g033100.3, Solyc02g033110.3, Solyc02g033120.3, Solyc02g036130.3, Solyc02g036140.1, Solyc02g036170.3, Solyc02g036200.1, Solyc02g036215.1, Solyc02g036230.3, Solyc02g036430.2, Solyc02g037530.3, Solyc02g061910.1,
Solyc02g062090.1, Solyc02g062210.3, Solyc02g062380.3, Solyc02g062760.4, Solyc02g065490.4, Solyc02g065800.3, Solyc02g066850.1, Solyc02g066855.1, Solyc02g066857.1, Solyc02g066900.3, Solyc02g066905.1, Solyc02g066970.1, Solyc02g067330.1, Solyc02g067800.4, Solyc02g068550.2, Solyc02g071130.4, Solyc02g072190.4, Solyc02g073570.1, Solyc02g073580.1, Solyc02g077360.1, Solyc02g077590.1, Solyc02g077840.2, Solyc02g077950.3, Solyc02g077960.3, Solyc02g078340.4,
Solyc02g078620.1, Solyc02g079810.3, Solyc02g080730.2, Solyc02g080740.3, Solyc02g081270.4, Solyc02g082490.4, Solyc02g084230.3, Solyc02g084420.3, Solyc02g084470.1, Solyc02g084590.4, Solyc02g084680.3, Solyc02g085145.1, Solyc02g085610.4, Solyc02g086430.4, Solyc02g086480.1, Solyc02g086690.3, Solyc02g087570.1, Solyc02g088740.1, Solyc02g089420.1, Solyc02g089500.4, Solyc02g090220.3, Solyc02g090400.4, Solyc02g090410.4, Solyc02g091030.4, Solyc02g092070.3,
Solyc02g092090.3, Solyc02g092570.1, Solyc02g092930.1, Solyc02g093130.3, Solyc02g094290.1, Solyc02g094460.2, Solyc02g150115.1, Solyc02g150118.1, Solyc03g005510.2, Solyc03g006120.4, Solyc03g006350.3, Solyc03g026190.3, Solyc03g033570.1, Solyc03g033890.1, Solyc03g033940.1, Solyc03g034130.4, Solyc03g034260.1, Solyc03g043895.1, Solyc03g044460.1, Solyc03g044690.1, Solyc03g045030.2, Solyc03g059270.4, Solyc03g059300.1, Solyc03g061620.1, Solyc03g062750.1,
Solyc03g063140.4, Solyc03g078120.4, Solyc03g080090.4, Solyc03g082430.1, Solyc03g082435.1, Solyc03g082750.1, Solyc03g083920.1, Solyc03g083930.1, Solyc03g093560.1, Solyc03g093930.4, Solyc03g094125.1, Solyc03g095973.1, Solyc03g095977.1, Solyc03g097650.3, Solyc03g110850.1, Solyc03g110950.1, Solyc03g111450.3, Solyc03g111460.3, Solyc03g111470.3, Solyc03g112735.1, Solyc03g112740.2, Solyc03g112995.1, Solyc03g113560.4, Solyc03g114233.1, Solyc03g114237.1,
Solyc03g114260.1, Solyc03g116010.3, Solyc03g116440.3, Solyc03g117520.3, Solyc03g118190.4, Solyc03g118420.4, Solyc03g119390.4, Solyc03g119580.1, Solyc03g119770.4, Solyc03g119800.3, Solyc03g120530.3, Solyc03g121740.3, Solyc03g150148.1, Solyc04g005170.1, Solyc04g005220.3, Solyc04g007000.2, Solyc04g007430.2, Solyc04g008090.4, Solyc04g008420.1, Solyc04g008500.4, Solyc04g009520.3, Solyc04g011630.1, Solyc04g014540.3, Solyc04g025050.1, Solyc04g025490.1,
Solyc04g025740.2, Solyc04g025930.3, Solyc04g025970.1, Solyc04g050000.3, Solyc04g050070.3, Solyc04g050205.1, Solyc04g050210.1, Solyc04g050750.2, Solyc04g051220.1, Solyc04g051540.3, Solyc04g051690.4, Solyc04g054525.1, Solyc04g054527.1, Solyc04g054533.1, Solyc04g054684.1, Solyc04g054688.1, Solyc04g054910.4, Solyc04g056360.4, Solyc04g056460.2, Solyc04g064470.2, Solyc04g064770.1, Solyc04g064800.4, Solyc04g070995.1, Solyc04g071265.1, Solyc04g072045.1,
Solyc04g074320.3, Solyc04g074810.4, Solyc04g074990.3, Solyc04g076030.3, Solyc04g076530.3, Solyc04g076680.2, Solyc04g077960.1, Solyc04g078300.3, Solyc04g078640.3, Solyc04g078770.4, Solyc04g079130.2, Solyc04g079600.3, Solyc04g079830.2, Solyc04g080490.4, Solyc04g080710.4, Solyc04g080780.2, Solyc04g080970.4, Solyc04g081240.2, Solyc04g150153.1, Solyc05g005350.3, Solyc05g005380.3, Solyc05g005440.3, Solyc05g006310.3, Solyc05g007550.3, Solyc05g007870.3,
Solyc05g007890.4, Solyc05g009170.3, Solyc05g009180.1, Solyc05g009230.3, Solyc05g009250.1, Solyc05g009320.4, Solyc05g009350.4, Solyc05g009583.1, Solyc05g009770.3, Solyc05g012020.4, Solyc05g012210.4, Solyc05g012840.1, Solyc05g014040.1, Solyc05g014290.4, Solyc05g014910.1, Solyc05g014920.1, Solyc05g015030.3, Solyc05g015550.2, Solyc05g015730.1, Solyc05g018350.4, Solyc05g018740.1, Solyc05g020000.1, Solyc05g020020.4, Solyc05g021090.4, Solyc05g026180.2,
Solyc05g026480.2, Solyc05g032650.3, Solyc05g032780.1, Solyc05g041220.3, Solyc05g045710.3, Solyc05g045800.1, Solyc05g045927.1, Solyc05g047400.1, Solyc05g050057.1, Solyc05g050060.1, Solyc05g050065.1, Solyc05g050300.3, Solyc05g050330.3, Solyc05g050340.4, Solyc05g050460.1, Solyc05g050860.2, Solyc05g051825.1, Solyc05g052040.1, Solyc05g052050.1, Solyc05g052410.3, Solyc05g053240.4, Solyc05g053420.1, Solyc05g053500.4, Solyc05g053660.3, Solyc05g054170.4,
Solyc05g054650.1, Solyc05g054660.2, Solyc05g056477.1, Solyc06g007390.4, Solyc06g009410.3, Solyc06g009510.1, Solyc06g009610.1, Solyc06g033820.2, Solyc06g033830.1, Solyc06g033870.1, Solyc06g034340.3, Solyc06g035570.1, Solyc06g035620.3, Solyc06g035880.1, Solyc06g035883.1, Solyc06g035887.1, Solyc06g036060.4, Solyc06g042945.1, Solyc06g048380.3, Solyc06g048870.3, Solyc06g049040.4, Solyc06g050160.4, Solyc06g051060.4, Solyc06g051120.4, Solyc06g051260.4,
Solyc06g051550.4, Solyc06g053960.3, Solyc06g054600.2, Solyc06g054620.4, Solyc06g054680.2, Solyc06g059750.3, Solyc06g059780.1, Solyc06g062480.4, Solyc06g062630.2, Solyc06g064540.3, Solyc06g065440.1, Solyc06g065940.4, Solyc06g066340.4, Solyc06g066580.4, Solyc06g068200.1, Solyc06g068570.4, Solyc06g068930.2, Solyc06g069100.3, Solyc06g069240.2, Solyc06g071660.3, Solyc06g072040.1, Solyc06g072890.3, Solyc06g073040.1, Solyc06g073200.4, Solyc06g073670.4,
Solyc06g074010.3, Solyc06g074360.4, Solyc06g074920.3, Solyc06g075330.3, Solyc06g075775.1, Solyc06g075780.3, Solyc06g076290.1, Solyc06g076840.3, Solyc06g082530.3, Solyc06g083290.1, Solyc06g083600.3, Solyc06g083850.4, Solyc06g083930.2, Solyc07g005140.4, Solyc07g006310.1, Solyc07g007320.3, Solyc07g008100.4, Solyc07g018290.4, Solyc07g018370.3, Solyc07g026560.3, Solyc07g026570.1, Solyc07g026680.2, Solyc07g037910.3, Solyc07g039570.3, Solyc07g041640.3,
Solyc07g041850.3, Solyc07g042260.4, Solyc07g042600.3, Solyc07g042610.2, Solyc07g043330.3, Solyc07g043610.3, Solyc07g043620.3, Solyc07g045180.4, Solyc07g045520.4, Solyc07g045550.3, Solyc07g047940.4, Solyc07g049120.2, Solyc07g052720.4, Solyc07g052830.4, Solyc07g052930.3, Solyc07g052960.3, Solyc07g053410.4, Solyc07g053440.4, Solyc07g053450.4, Solyc07g053590.4, Solyc07g053680.2, Solyc07g053810.3, Solyc07g054960.2, Solyc07g054980.3, Solyc07g062200.2,
Solyc07g062390.4, Solyc07g062685.2, Solyc07g062710.4, Solyc07g062790.1, Solyc07g063670.2, Solyc07g064430.1, Solyc07g065563.1, Solyc07g065567.1, Solyc07g065570.3, Solyc07g150112.1, Solyc08g005050.4, Solyc08g006020.4, Solyc08g006190.3, Solyc08g006230.4, Solyc08g006240.3, Solyc08g006530.4, Solyc08g006910.4, Solyc08g007015.1, Solyc08g007530.4, Solyc08g007960.1, Solyc08g013690.1, Solyc08g014030.1, Solyc08g022080.4, Solyc08g036660.4, Solyc08g048370.4,
Solyc08g048390.3, Solyc08g062503.1, Solyc08g062507.1, Solyc08g062520.2, Solyc08g062960.4, Solyc08g065130.3, Solyc08g066500.4, Solyc08g067230.4, Solyc08g067340.4, Solyc08g068380.3, Solyc08g075090.4, Solyc08g075110.3, Solyc08g075900.1, Solyc08g075950.3, Solyc08g076010.4, Solyc08g076380.3, Solyc08g077010.1, Solyc08g077030.4, Solyc08g078190.2, Solyc08g078410.2, Solyc08g078420.2, Solyc08g078580.3, Solyc08g079010.1, Solyc08g079120.3, Solyc08g079800.4,
Solyc08g080100.4, Solyc08g080400.2, Solyc08g080580.4, Solyc08g080960.4, Solyc08g081290.4, Solyc08g081610.4, Solyc08g082210.4, Solyc08g082750.3, Solyc08g083130.4, Solyc09g005030.3, Solyc09g005070.1, Solyc09g005370.1, Solyc09g005610.4, Solyc09g007570.3, Solyc09g007580.3, Solyc09g008390.3, Solyc09g009490.4, Solyc09g009760.1, Solyc09g010160.3, Solyc09g010485.1, Solyc09g010490.3, Solyc09g010495.1, Solyc09g014648.1, Solyc09g014649.1, Solyc09g014705.1,
Solyc09g018130.3, Solyc09g018200.1, Solyc09g018210.1, Solyc09g018373.1, Solyc09g020120.1, Solyc09g025310.4, Solyc09g042677.1, Solyc09g055650.3, Solyc09g057520.3, Solyc09g057530.2, Solyc09g057540.2, Solyc09g057710.4, Solyc09g057870.4, Solyc09g058997.1, Solyc09g060130.1, Solyc09g060140.3, Solyc09g060170.1, Solyc09g061850.1, Solyc09g063010.4, Solyc09g064840.4, Solyc09g065100.3, Solyc09g065820.4, Solyc09g066050.2, Solyc09g066060.3, Solyc09g066070.4,
Solyc09g066260.4, Solyc09g074060.3, Solyc09g074690.3, Solyc09g074710.2, Solyc09g074730.3, Solyc09g074805.1, Solyc09g082500.4, Solyc09g089600.1, Solyc09g091250.4, Solyc10g005010.4, Solyc10g005680.2, Solyc10g006420.4, Solyc10g008243.1, Solyc10g008700.3, Solyc10g009080.4, Solyc10g009360.4, Solyc10g011910.4, Solyc10g012380.2, Solyc10g017640.1, Solyc10g018020.3, Solyc10g018030.3, Solyc10g018080.1, Solyc10g018710.1, Solyc10g018780.3, Solyc10g044585.1,
Solyc10g044830.1, Solyc10g047060.2, Solyc10g047640.3, Solyc10g049780.1, Solyc10g050210.3, Solyc10g050960.3, Solyc10g054010.1, Solyc10g055550.3, Solyc10g075030.3, Solyc10g076370.3, Solyc10g076920.3, Solyc10g079150.3, Solyc10g079220.2, Solyc10g079650.2, Solyc10g079660.3, Solyc10g079680.3, Solyc10g080310.3, Solyc10g080410.3, Solyc10g080650.3, Solyc10g081840.3, Solyc10g082060.1, Solyc10g082063.1, Solyc10g083070.1, Solyc10g083090.1, Solyc10g083380.2,
Solyc10g084340.2, Solyc10g084380.1, Solyc10g086130.3, Solyc10g086380.1, Solyc10g086640.3, Solyc10g150101.1, Solyc10g150112.1, Solyc11g005120.3, Solyc11g006090.3, Solyc11g006230.3, Solyc11g006670.1, Solyc11g011560.3, Solyc11g011770.3, Solyc11g013620.1, Solyc11g016920.1, Solyc11g017140.3, Solyc11g017360.3, Solyc11g018650.1, Solyc11g020660.1, Solyc11g020950.3, Solyc11g022410.1, Solyc11g022420.3, Solyc11g022430.3, Solyc11g028020.3, Solyc11g044560.3,
Solyc11g045640.1, Solyc11g061750.2, Solyc11g062060.3, Solyc11g064800.3, Solyc11g065160.3, Solyc11g068370.3, Solyc11g068950.3, Solyc11g069240.2, Solyc11g069510.3, Solyc11g069770.2, Solyc11g069890.3, Solyc11g070070.3, Solyc11g071500.3, Solyc11g072060.3, Solyc11g072210.1, Solyc11g072600.3, Solyc11g073060.3, Solyc12g005210.1, Solyc12g005830.3, Solyc12g006350.3, Solyc12g007180.2, Solyc12g007240.3, Solyc12g008830.3, Solyc12g008870.1, Solyc12g008890.3,
Solyc12g009490.3, Solyc12g010370.1, Solyc12g010450.3, Solyc12g010470.3, Solyc12g010595.1, Solyc12g010755.1, Solyc12g010810.1, Solyc12g011027.1, Solyc12g014300.3, Solyc12g014590.3, Solyc12g014615.1, Solyc12g016147.1, Solyc12g016150.1, Solyc12g017300.1, Solyc12g017400.3, Solyc12g027650.1, Solyc12g036430.3, Solyc12g038457.1, Solyc12g038520.3, Solyc12g042010.1, Solyc12g042015.1, Solyc12g044390.3, Solyc12g056460.3, Solyc12g056510.3, Solyc12g056745.1,
Solyc12g056750.3, Solyc12g056980.1, Solyc12g077540.3, Solyc12g087820.1, Solyc12g087850.3, Solyc12g087890.3, Solyc12g088380.1, Solyc12g088790.3, Solyc12g089170.3, Solyc12g089260.3, Solyc12g095740.3, Solyc12g096200.2, Solyc12g099140.2, Solyc12g099380.3, Solyc12g150121.1, SPGB, SPL-CNR, SPT, SR3L, SRN1, Style2.1, T12, T6, TAGL1, TCP1,
TCP12, TCP13, TCP14, TCP15, TCP16, TCP17, TCP19, TCP20, TCP21, TCP22, TCP23, TCP3, TCP4, TCP5, TCP6, TDR6, TDR8, TGA2, TGA2.3, TGA5, THM1, THM16, THM27, THM6, THOM1,
THox2, TKn3, TM29, TPI, VAHOX1, vsf-1, WRKY2, WRKY3, WRKY31, WRKY35, WRKY40, WRKY41, WRKY45, WRKY6, WRKY72, WRKY72a, WRKY72b, WRKY75, WRKY80, WRKY81, WRKYIId, WRKYIId-1, WRKYIId-4, wus, YABBY1a,
YABBY1b, YABBY2, YABBY2a, YABBY5a, YABBY5b, ZF2, ZFP2, ZIP

RNA biosynthesis > organelle machinery (72):
CIP5 CITRX FESOD LOC101055518 LOC101055537 LOC101244846 LOC101246046 LOC101246360 LOC101247175 LOC101248094 LOC101248277 LOC101248495 LOC101249346 LOC101249514 LOC101250346 LOC101250749 LOC101251063 LOC101252349 LOC101252660 LOC101252856 LOC101253926 LOC101255083 LOC101255094 LOC101255820 LOC101256231
LOC101259687 LOC101259968 LOC101260218 LOC101262199 LOC101262600 LOC101263246 LOC101263249 LOC101263418 LOC101263810 LOC101264624 LOC101266172 LOC101266630 LOC101266869 LOC101267154 LOC101267870 LOC101268097 LOC101268893 LOC104647252 Solyc00g500052.1 Solyc00g500135.1 Solyc00g500157.1 Solyc00g500205.1 Solyc00g500290.1 Solyc00g500319.1 Solyc01g087690.3
Solyc02g069320.1 Solyc02g089330.3 Solyc02g089340.4 Solyc03g081300.4 Solyc03g124040.3 Solyc04g051880.3 Solyc04g072490.4 Solyc04g072510.3 Solyc04g072520.3 Solyc04g072530.2 Solyc04g072540.3 Solyc05g007840.3 Solyc06g005710.3 Solyc08g076020.4 Solyc09g011830.4 Solyc09g050062.1 Solyc09g056160.4 Solyc11g017050.1 Solyc11g017430.3 Solyc11g022600.2 Solyc11g044360.3 Solyc12g010650.1

Identifier: 15
Child terms with annotated genes: RNA biosynthesis > DNA-dependent RNA polymerase (Pol) complexes (34); RNA biosynthesis > RNA polymerase I-dependent transcription (11); RNA biosynthesis > RNA polymerase II-dependent transcription (173); RNA biosynthesis > RNA polymerase III-dependent transcription (17); RNA biosynthesis > transcriptional regulation (1983); RNA biosynthesis > organelle machinery (72)
